# Cbr1l3
Organism: Rattus norvegicus (translated from human by orthology)
Identifier: A0A0G2JSW9

Regulation collected from pathway and interaction resources:
- A6HB98 induces transcription of Cbr1l3 [ExTRI, GEREDB, Pavlidis2021; PMID 17569794, 22531821]
- Foxp3 regulates transcription of Cbr1l3 [HTRIdb; PMID 20554955]
- Binding partners, no direction known: Cbr3 [HINT, IntAct; PMID 26496610, 33961781]; Prkab1 [HINT, SPIKE; PMID 17353931, 20562859, 17145710]